Glycolysis in Caproicibacter fermentans 7D4C2

Genome GCF_014303955.1 (Clostridia); 13 of 18 orthologous groups present.

- Pgi, Glucose-6-phosphate isomerase (COG0166; EC 5.3.1.9): HCR03_RS03510 (WP_066644073.1, 444 aa)
- PfkA, 6-phosphofructokinase, ATP- or PPi-dependent (COG0205; EC 2.7.1.11;EC 2.7.1.90): HCR03_RS02975 (WP_156991439.1, 355 aa), HCR03_RS05470 (WP_187037021.1, 322 aa), HCR03_RS17070 (WP_187035579.1, 386 aa)
- RbsK, 6-phosphofructokinase, ribokinase family (COG0524; EC 2.7.1.11): HCR03_RS00150 (WP_187036079.1, 91 aa), HCR03_RS02570 (WP_187036557.1, 288 aa), HCR03_RS02575 (WP_187036559.1, 266 aa), HCR03_RS02595 (WP_187036567.1, 317 aa), HCR03_RS03285 (WP_187036644.1, 302 aa), HCR03_RS05800 (WP_156989901.1, 338 aa), HCR03_RS05910 (WP_066648265.1, 531 aa), HCR03_RS05915 (WP_066648270.1, 305 aa), HCR03_RS07435 (WP_175391659.1, 261 aa), HCR03_RS07465 (WP_187037424.1, 271 aa), HCR03_RS07870 (WP_228725151.1, 277 aa), HCR03_RS08950 (WP_187037773.1, 324 aa), HCR03_RS12285 (WP_187034443.1, 298 aa)
- Fba, Fructose bisphosphate aldolase, class II (COG0191; EC 4.1.2.13): HCR03_RS05805 (WP_066648209.1, 285 aa), HCR03_RS11695 (WP_066645604.1, 312 aa)
- Fba1, Fructose bisphosphate aldolase, class I (COG3588; EC 4.1.2.13): HCR03_RS07545 (WP_187037447.1, 295 aa)
- FbaB, Fructose bisphosphate aldolase, class IA (COG1830; EC 4.1.2.13): HCR03_RS10770 (WP_066644560.1, 293 aa)
- TpiA, Triosephosphate isomerase (COG0149; EC 5.3.1.1): HCR03_RS06765 (WP_187037270.1, 255 aa), HCR03_RS17075 (WP_187035581.1, 317 aa)
- GapA, Glyceraldehyde-3-phosphate dehydrogenase (COG0057; EC 1.2.1.12): HCR03_RS06705 (WP_187037255.1, 338 aa)
- Pgk, 3-phosphoglycerate kinase (COG0126; EC 2.7.2.3): HCR03_RS06760 (WP_187037269.1, 397 aa)
- GpmA, Phosphoglycerate mutase, BPG-dependent (COG0588; EC 5.4.2.11): HCR03_RS07500 (WP_187037432.1, 247 aa)
- GpmI, Phosphoglycerate mutase, BPG-independent (COG0696; EC 5.4.2.12): HCR03_RS06770 (WP_187037272.1, 503 aa)
- Eno, Enolase (COG0148; EC 4.2.1.11): HCR03_RS09395 (WP_187037849.1, 425 aa)
- PykF, Pyruvate kinase (COG0469; EC 2.7.1.40): HCR03_RS03045 (WP_066644151.1, 585 aa)
Not found in this genome: Glk (COG0837), Hxk (COG5026), OxdD (COG2140), Pfk2 (COG4809), ApgM (COG3635)
